UMP biosynthesis via salvage pathway in Microbacterium lacticum

Class: Pyrimidine metabolism. Proteins placed by automatic annotation (unreviewed entries).

Sub-pathway: UMP from uracil
Step 1 of 1: uracil phosphoribosyltransferase (EC 2.4.2.9). Genes: upp (FHX68_2355, A0A4Y3UKU3)
  UMP + diphosphate = 5-phospho-alpha-D-ribose 1-diphosphate + uracil [RHEA:13017]
